MapMan bin: Lipid metabolism > glycerolipid biosynthesis > phosphatidate > lyso-glycerophospholipid acyltransferase
Species: Aegilops tauschii
Database: MapMan bin assignment (PLAZA 5.0)
Identifier: 5.2.1.5
Parent bin: Lipid metabolism > glycerolipid biosynthesis > phosphatidate

Genes assigned to this bin (1):
- AET2Gv21075100
